# Protein export - Staphylococcus schleiferi 2317-03
KEGG pathway sscz03060
Organism: Staphylococcus schleiferi 2317-03 (Prokaryotes > Bacteria > Bacilli > Staphylococcus)
Derived from the reference map by orthology, which does not show that the pathway is active here.
Class: Genetic Information Processing > Folding, sorting and degradation

## Genes
secY (RN70_01550): preprotein translocase subunit SecY [K03076]
RN70_03340: preprotein translocase subunit SecY [K03076]
RN70_11290: preprotein translocase subunit SecE [K03073]
RN70_10115: preprotein translocase subunit SecG [K03075]
RN70_05770: preprotein translocase subunit SecD [K12257]
RN70_05765: preprotein translocase subunit YajC [K03210]
RN70_00620: membrane protein [K03217]
RN70_03925: membrane protein [K03217]
RN70_01570: preprotein translocase subunit SecA [K03070; EC 7.4.2.8]
RN70_10255: preprotein translocase subunit SecA [K03070; EC 7.4.2.8]
RN70_08130: signal recognition particle [K03106; EC 3.6.5.4]
RN70_08140: cell division protein FtsY [K03110]
RN70_02550: signal peptidase IB [K03100; EC 3.4.21.89]
RN70_09415: signal peptidase IB [K03100; EC 3.4.21.89]
RN70_09420: signal peptidase I [K03100; EC 3.4.21.89]
RN70_08355: signal peptidase II [K03101; EC 3.4.23.36]
